AGORA2 Yokenella regensburgei ATCC 43003: Tetrahydrobiopterin metabolism
Organism: Yokenella regensburgei ATCC 43003
3 reactions and 2 genes.

reaction | equation | compartment | EC | gene rule | PMID
6, 7-Dihydropteridine Reductase | 6,7-dihydrobiopterin + proton + Nicotinamide adenine dinucleotide - reduced => Nicotinamide adenine dinucleotide + 5,6,7,8-tetrahydrobiopterin | cytosol | 1.5.1.34 | g.23117.CDS.1958 | -
GTP Cyclohydrolase I | GTP + Water => 7,8-dihydroneopterin 3-triphosphate(4-) + Formate + proton | cytosol | 3.5.4.16 | 1002368.3.4021_1.peg | -
NADPH:6, 7-Dihydropteridine Oxidoreductase Ec:1.5.1.34 | 6,7-dihydrobiopterin + proton + Nicotinamide adenine dinucleotide phosphate - reduced => Nicotinamide adenine dinucleotide phosphate + 5,6,7,8-tetrahydrobiopterin | cytosol | - | g.23117.CDS.1958 | -